Fatty acid biosynthesis in Adineta ricciae

Class: Lipid metabolism. Proteins placed by automatic annotation (unreviewed entries).

Member: 3-hydroxyacyl-[acyl-carrier-protein] dehydratase (EC 4.2.1.59); 3-oxoacyl-[acyl-carrier-protein] reductase (EC 1.1.1.100); beta-ketoacyl-[acyl-carrier-protein] synthase I (EC 2.3.1.41); enoyl-[acyl-carrier-protein] reductase (NADPH, Re-specific) (EC 1.3.1.39); enoyl-[acyl-carrier-protein] reductase (EC 1.3.1.104); oleoyl-[acyl-carrier-protein] hydrolase (EC 3.1.2.14); [acyl-carrier-protein] S-acetyltransferase (EC 2.3.1.38). Genes: XAT740_LOCUS18020 (A0A814NN01)
  a (3R)-hydroxyacyl-[ACP] = a (2E)-enoyl-[ACP] + H2O [RHEA:13097]
  (3R)-hydroxydecanoyl-[ACP] = (2E)-decenoyl-[ACP] + H2O [RHEA:41860]
  a (3R)-hydroxyacyl-[ACP] + NADP(+) = a 3-oxoacyl-[ACP] + NADPH + H(+) [RHEA:17397]
  a fatty acyl-[ACP] + malonyl-[ACP] + H(+) = a 3-oxoacyl-[ACP] + holo-[ACP] + CO2 [RHEA:22836]
  hexanoyl-[ACP] + malonyl-[ACP] + H(+) = 3-oxooctanoyl-[ACP] + holo-[ACP] + CO2 [RHEA:41836]
  decanoyl-[ACP] + malonyl-[ACP] + H(+) = 3-oxododecanoyl-[ACP] + holo-[ACP] + CO2 [RHEA:41868]
  dodecanoyl-[ACP] + malonyl-[ACP] + H(+) = 3-oxotetradecanoyl-[ACP] + holo-[ACP] + CO2 [RHEA:41884]
  octanoyl-[ACP] + malonyl-[ACP] + H(+) = 3-oxodecanoyl-[ACP] + holo-[ACP] + CO2 [RHEA:41852]
  tetradecanoyl-[ACP] + malonyl-[ACP] + H(+) = 3-oxohexadecanoyl-[ACP] + holo-[ACP] + CO2 [RHEA:41900]
  butanoyl-[ACP] + malonyl-[ACP] + H(+) = 3-oxohexanoyl-[ACP] + holo-[ACP] + CO2 [RHEA:41820]
  a 2,3-saturated acyl-[ACP] + NADP(+) = a (2E)-enoyl-[ACP] + NADPH + H(+) [RHEA:22564]
  (3R)-hydroxyhexadecanoyl-[ACP] = (2E)-hexadecenoyl-[ACP] + H2O [RHEA:41908]
  (3R)-hydroxybutanoyl-[ACP] = (2E)-butenoyl-[ACP] + H2O [RHEA:41808]
  (3R)-hydroxydodecanoyl-[ACP] = (2E)-dodecenoyl-[ACP] + H2O [RHEA:41876]
  3-oxohexanoyl-[ACP] + NADPH + H(+) = (3R)-hydroxyhexanoyl-[ACP] + NADP(+) [RHEA:41824]
  hexadecanoyl-[ACP] + malonyl-[ACP] + H(+) = 3-oxooctadecanoyl-[ACP] + holo-[ACP] + CO2 [RHEA:41916]
  3-oxohexadecanoyl-[ACP] + NADPH + H(+) = (3R)-hydroxyhexadecanoyl-[ACP] + NADP(+) [RHEA:41904]
  (2E)-butenoyl-[ACP] + NADPH + H(+) = butanoyl-[ACP] + NADP(+) [RHEA:41812]
  3-oxooctanoyl-[ACP] + NADPH + H(+) = (3R)-hydroxyoctanoyl-[ACP] + NADP(+) [RHEA:41840]
  (3R)-hydroxytetradecanoyl-[ACP] = (2E)-tetradecenoyl-[ACP] + H2O [RHEA:41892]
  3-oxobutanoyl-[ACP] + NADPH + H(+) = (3R)-hydroxybutanoyl-[ACP] + NADP(+) [RHEA:41804]
  (3R)-hydroxyhexanoyl-[ACP] = (2E)-hexenoyl-[ACP] + H2O [RHEA:41828]
  3-oxodecanoyl-[ACP] + NADPH + H(+) = (3R)-hydroxydecanoyl-[ACP] + NADP(+) [RHEA:41856]
  (3R)-hydroxyoctanoyl-[ACP] = (2E)-octenoyl-[ACP] + H2O [RHEA:41844]
  hexadecanoyl-[ACP] + H2O = hexadecanoate + holo-[ACP] + H(+) [RHEA:41932]
  acetyl-[ACP] + malonyl-[ACP] + H(+) = 3-oxobutanoyl-[ACP] + holo-[ACP] + CO2 [RHEA:41800]
  3-oxotetradecanoyl-[ACP] + NADPH + H(+) = (3R)-hydroxytetradecanoyl-[ACP] + NADP(+) [RHEA:41888]
  tetradecanoyl-[ACP] + H2O = tetradecanoate + holo-[ACP] + H(+) [RHEA:30123]
  3-oxooctadecanoyl-[ACP] + NADPH + H(+) = (3R)-hydroxyoctadecanoyl-[ACP] + NADP(+) [RHEA:41920]
  (2E)-hexenoyl-[ACP] + NADPH + H(+) = hexanoyl-[ACP] + NADP(+) [RHEA:41832]
  (2E)-hexadecenoyl-[ACP] + NADPH + H(+) = hexadecanoyl-[ACP] + NADP(+) [RHEA:41912]
  holo-[ACP] + acetyl-CoA = acetyl-[ACP] + CoA [RHEA:41788]
  (2E)-octadecenoyl-[ACP] + NADPH + H(+) = octadecanoyl-[ACP] + NADP(+) [RHEA:41928]
  3-oxododecanoyl-[ACP] + NADPH + H(+) = (3R)-hydroxydodecanoyl-[ACP] + NADP(+) [RHEA:41872]
  (2E)-decenoyl-[ACP] + NADPH + H(+) = decanoyl-[ACP] + NADP(+) [RHEA:41864]
  (2E)-dodecenoyl-[ACP] + NADPH + H(+) = dodecanoyl-[ACP] + NADP(+) [RHEA:41880]
  (2E)-tetradecenoyl-[ACP] + NADPH + H(+) = tetradecanoyl-[ACP] + NADP(+) [RHEA:41896]
  (2E)-octenoyl-[ACP] + NADPH + H(+) = octanoyl-[ACP] + NADP(+) [RHEA:41848]
  (3R)-hydroxyoctadecanoyl-[ACP] = (2E)-octadecenoyl-[ACP] + H2O [RHEA:41924]
Member: 3-hydroxyacyl-[acyl-carrier-protein] dehydratase (EC 4.2.1.59); 3-oxoacyl-[acyl-carrier-protein] reductase (EC 1.1.1.100); beta-ketoacyl-[acyl-carrier-protein] synthase I (EC 2.3.1.41); enoyl-[acyl-carrier-protein] reductase (NADPH, Re-specific) (EC 1.3.1.39); enoyl-[acyl-carrier-protein] reductase (EC 1.3.1.104); oleoyl-[acyl-carrier-protein] hydrolase (EC 3.1.2.14); [acyl-carrier-protein] S-acetyltransferase (EC 2.3.1.38). Genes: XAT740_LOCUS2677 (A0A813SIC7)
  a (3R)-hydroxyacyl-[ACP] = a (2E)-enoyl-[ACP] + H2O [RHEA:13097]
  (3R)-hydroxydecanoyl-[ACP] = (2E)-decenoyl-[ACP] + H2O [RHEA:41860]
  a (3R)-hydroxyacyl-[ACP] + NADP(+) = a 3-oxoacyl-[ACP] + NADPH + H(+) [RHEA:17397]
  a fatty acyl-[ACP] + malonyl-[ACP] + H(+) = a 3-oxoacyl-[ACP] + holo-[ACP] + CO2 [RHEA:22836]
  octanoyl-[ACP] + malonyl-[ACP] + H(+) = 3-oxodecanoyl-[ACP] + holo-[ACP] + CO2 [RHEA:41852]
  tetradecanoyl-[ACP] + malonyl-[ACP] + H(+) = 3-oxohexadecanoyl-[ACP] + holo-[ACP] + CO2 [RHEA:41900]
  decanoyl-[ACP] + malonyl-[ACP] + H(+) = 3-oxododecanoyl-[ACP] + holo-[ACP] + CO2 [RHEA:41868]
  hexanoyl-[ACP] + malonyl-[ACP] + H(+) = 3-oxooctanoyl-[ACP] + holo-[ACP] + CO2 [RHEA:41836]
  dodecanoyl-[ACP] + malonyl-[ACP] + H(+) = 3-oxotetradecanoyl-[ACP] + holo-[ACP] + CO2 [RHEA:41884]
  butanoyl-[ACP] + malonyl-[ACP] + H(+) = 3-oxohexanoyl-[ACP] + holo-[ACP] + CO2 [RHEA:41820]
  a 2,3-saturated acyl-[ACP] + NADP(+) = a (2E)-enoyl-[ACP] + NADPH + H(+) [RHEA:22564]
  (3R)-hydroxyhexadecanoyl-[ACP] = (2E)-hexadecenoyl-[ACP] + H2O [RHEA:41908]
  (2E)-butenoyl-[ACP] + NADPH + H(+) = butanoyl-[ACP] + NADP(+) [RHEA:41812]
  (3R)-hydroxyhexanoyl-[ACP] = (2E)-hexenoyl-[ACP] + H2O [RHEA:41828]
  3-oxodecanoyl-[ACP] + NADPH + H(+) = (3R)-hydroxydecanoyl-[ACP] + NADP(+) [RHEA:41856]
  (3R)-hydroxyoctanoyl-[ACP] = (2E)-octenoyl-[ACP] + H2O [RHEA:41844]
  3-oxobutanoyl-[ACP] + NADPH + H(+) = (3R)-hydroxybutanoyl-[ACP] + NADP(+) [RHEA:41804]
  (3R)-hydroxytetradecanoyl-[ACP] = (2E)-tetradecenoyl-[ACP] + H2O [RHEA:41892]
  (3R)-hydroxybutanoyl-[ACP] = (2E)-butenoyl-[ACP] + H2O [RHEA:41808]
  3-oxooctanoyl-[ACP] + NADPH + H(+) = (3R)-hydroxyoctanoyl-[ACP] + NADP(+) [RHEA:41840]
  (3R)-hydroxydodecanoyl-[ACP] = (2E)-dodecenoyl-[ACP] + H2O [RHEA:41876]
  3-oxohexadecanoyl-[ACP] + NADPH + H(+) = (3R)-hydroxyhexadecanoyl-[ACP] + NADP(+) [RHEA:41904]
  3-oxohexanoyl-[ACP] + NADPH + H(+) = (3R)-hydroxyhexanoyl-[ACP] + NADP(+) [RHEA:41824]
  hexadecanoyl-[ACP] + malonyl-[ACP] + H(+) = 3-oxooctadecanoyl-[ACP] + holo-[ACP] + CO2 [RHEA:41916]
  (2E)-octadecenoyl-[ACP] + NADPH + H(+) = octadecanoyl-[ACP] + NADP(+) [RHEA:41928]
  (2E)-octenoyl-[ACP] + NADPH + H(+) = octanoyl-[ACP] + NADP(+) [RHEA:41848]
  (3R)-hydroxyoctadecanoyl-[ACP] = (2E)-octadecenoyl-[ACP] + H2O [RHEA:41924]
  3-oxododecanoyl-[ACP] + NADPH + H(+) = (3R)-hydroxydodecanoyl-[ACP] + NADP(+) [RHEA:41872]
  (2E)-decenoyl-[ACP] + NADPH + H(+) = decanoyl-[ACP] + NADP(+) [RHEA:41864]
  (2E)-dodecenoyl-[ACP] + NADPH + H(+) = dodecanoyl-[ACP] + NADP(+) [RHEA:41880]
  tetradecanoyl-[ACP] + H2O = tetradecanoate + holo-[ACP] + H(+) [RHEA:30123]
  3-oxooctadecanoyl-[ACP] + NADPH + H(+) = (3R)-hydroxyoctadecanoyl-[ACP] + NADP(+) [RHEA:41920]
  (2E)-hexenoyl-[ACP] + NADPH + H(+) = hexanoyl-[ACP] + NADP(+) [RHEA:41832]
  (2E)-hexadecenoyl-[ACP] + NADPH + H(+) = hexadecanoyl-[ACP] + NADP(+) [RHEA:41912]
  acetyl-[ACP] + malonyl-[ACP] + H(+) = 3-oxobutanoyl-[ACP] + holo-[ACP] + CO2 [RHEA:41800]
  3-oxotetradecanoyl-[ACP] + NADPH + H(+) = (3R)-hydroxytetradecanoyl-[ACP] + NADP(+) [RHEA:41888]
  hexadecanoyl-[ACP] + H2O = hexadecanoate + holo-[ACP] + H(+) [RHEA:41932]
  (2E)-tetradecenoyl-[ACP] + NADPH + H(+) = tetradecanoyl-[ACP] + NADP(+) [RHEA:41896]
  holo-[ACP] + acetyl-CoA = acetyl-[ACP] + CoA [RHEA:41788]
Member: 3-hydroxyacyl-[acyl-carrier-protein] dehydratase (EC 4.2.1.59); 3-oxoacyl-[acyl-carrier-protein] reductase (EC 1.1.1.100); beta-ketoacyl-[acyl-carrier-protein] synthase I (EC 2.3.1.41); enoyl-[acyl-carrier-protein] reductase (NADPH, Re-specific) (EC 1.3.1.39); enoyl-[acyl-carrier-protein] reductase (EC 1.3.1.104); oleoyl-[acyl-carrier-protein] hydrolase (EC 3.1.2.14); [acyl-carrier-protein] S-acetyltransferase (EC 2.3.1.38). Genes: XAT740_LOCUS42574 (A0A815WVP6)
  a (3R)-hydroxyacyl-[ACP] = a (2E)-enoyl-[ACP] + H2O [RHEA:13097]
  (3R)-hydroxydecanoyl-[ACP] = (2E)-decenoyl-[ACP] + H2O [RHEA:41860]
  a (3R)-hydroxyacyl-[ACP] + NADP(+) = a 3-oxoacyl-[ACP] + NADPH + H(+) [RHEA:17397]
  a fatty acyl-[ACP] + malonyl-[ACP] + H(+) = a 3-oxoacyl-[ACP] + holo-[ACP] + CO2 [RHEA:22836]
  dodecanoyl-[ACP] + malonyl-[ACP] + H(+) = 3-oxotetradecanoyl-[ACP] + holo-[ACP] + CO2 [RHEA:41884]
  octanoyl-[ACP] + malonyl-[ACP] + H(+) = 3-oxodecanoyl-[ACP] + holo-[ACP] + CO2 [RHEA:41852]
  decanoyl-[ACP] + malonyl-[ACP] + H(+) = 3-oxododecanoyl-[ACP] + holo-[ACP] + CO2 [RHEA:41868]
  hexanoyl-[ACP] + malonyl-[ACP] + H(+) = 3-oxooctanoyl-[ACP] + holo-[ACP] + CO2 [RHEA:41836]
  tetradecanoyl-[ACP] + malonyl-[ACP] + H(+) = 3-oxohexadecanoyl-[ACP] + holo-[ACP] + CO2 [RHEA:41900]
  butanoyl-[ACP] + malonyl-[ACP] + H(+) = 3-oxohexanoyl-[ACP] + holo-[ACP] + CO2 [RHEA:41820]
  a 2,3-saturated acyl-[ACP] + NADP(+) = a (2E)-enoyl-[ACP] + NADPH + H(+) [RHEA:22564]
  (3R)-hydroxyhexadecanoyl-[ACP] = (2E)-hexadecenoyl-[ACP] + H2O [RHEA:41908]
  (3R)-hydroxyoctanoyl-[ACP] = (2E)-octenoyl-[ACP] + H2O [RHEA:41844]
  (3R)-hydroxydodecanoyl-[ACP] = (2E)-dodecenoyl-[ACP] + H2O [RHEA:41876]
  3-oxohexadecanoyl-[ACP] + NADPH + H(+) = (3R)-hydroxyhexadecanoyl-[ACP] + NADP(+) [RHEA:41904]
  (2E)-butenoyl-[ACP] + NADPH + H(+) = butanoyl-[ACP] + NADP(+) [RHEA:41812]
  3-oxohexanoyl-[ACP] + NADPH + H(+) = (3R)-hydroxyhexanoyl-[ACP] + NADP(+) [RHEA:41824]
  hexadecanoyl-[ACP] + malonyl-[ACP] + H(+) = 3-oxooctadecanoyl-[ACP] + holo-[ACP] + CO2 [RHEA:41916]
  (3R)-hydroxybutanoyl-[ACP] = (2E)-butenoyl-[ACP] + H2O [RHEA:41808]
  3-oxobutanoyl-[ACP] + NADPH + H(+) = (3R)-hydroxybutanoyl-[ACP] + NADP(+) [RHEA:41804]
  (3R)-hydroxytetradecanoyl-[ACP] = (2E)-tetradecenoyl-[ACP] + H2O [RHEA:41892]
  3-oxooctanoyl-[ACP] + NADPH + H(+) = (3R)-hydroxyoctanoyl-[ACP] + NADP(+) [RHEA:41840]
  (3R)-hydroxyhexanoyl-[ACP] = (2E)-hexenoyl-[ACP] + H2O [RHEA:41828]
  3-oxodecanoyl-[ACP] + NADPH + H(+) = (3R)-hydroxydecanoyl-[ACP] + NADP(+) [RHEA:41856]
  (2E)-octadecenoyl-[ACP] + NADPH + H(+) = octadecanoyl-[ACP] + NADP(+) [RHEA:41928]
  (2E)-decenoyl-[ACP] + NADPH + H(+) = decanoyl-[ACP] + NADP(+) [RHEA:41864]
  (2E)-dodecenoyl-[ACP] + NADPH + H(+) = dodecanoyl-[ACP] + NADP(+) [RHEA:41880]
  3-oxododecanoyl-[ACP] + NADPH + H(+) = (3R)-hydroxydodecanoyl-[ACP] + NADP(+) [RHEA:41872]
  (2E)-tetradecenoyl-[ACP] + NADPH + H(+) = tetradecanoyl-[ACP] + NADP(+) [RHEA:41896]
  acetyl-[ACP] + malonyl-[ACP] + H(+) = 3-oxobutanoyl-[ACP] + holo-[ACP] + CO2 [RHEA:41800]
  3-oxotetradecanoyl-[ACP] + NADPH + H(+) = (3R)-hydroxytetradecanoyl-[ACP] + NADP(+) [RHEA:41888]
  tetradecanoyl-[ACP] + H2O = tetradecanoate + holo-[ACP] + H(+) [RHEA:30123]
  (2E)-hexenoyl-[ACP] + NADPH + H(+) = hexanoyl-[ACP] + NADP(+) [RHEA:41832]
  (2E)-hexadecenoyl-[ACP] + NADPH + H(+) = hexadecanoyl-[ACP] + NADP(+) [RHEA:41912]
  holo-[ACP] + acetyl-CoA = acetyl-[ACP] + CoA [RHEA:41788]
  hexadecanoyl-[ACP] + H2O = hexadecanoate + holo-[ACP] + H(+) [RHEA:41932]
  3-oxooctadecanoyl-[ACP] + NADPH + H(+) = (3R)-hydroxyoctadecanoyl-[ACP] + NADP(+) [RHEA:41920]
  (2E)-octenoyl-[ACP] + NADPH + H(+) = octanoyl-[ACP] + NADP(+) [RHEA:41848]
  (3R)-hydroxyoctadecanoyl-[ACP] = (2E)-octadecenoyl-[ACP] + H2O [RHEA:41924]
Member: very-long-chain (3R)-3-hydroxyacyl-CoA dehydratase (EC 4.2.1.134). Genes: XAT740_LOCUS6193 (A0A813NK94), XAT740_LOCUS13512 (A0A814H7L8), XAT740_LOCUS16019 (A0A814KXT2), XAT740_LOCUS16107 (A0A814KXT6)
  a very-long-chain (3R)-3-hydroxyacyl-CoA = a very-long-chain (2E)-enoyl-CoA + H2O [RHEA:45812]
Other members. Genes: XAT740_LOCUS20391 (A0A814RZD8), XAT740_LOCUS24416 (A0A814XAR3), XAT740_LOCUS27619 (A0A815BRS4), XAT740_LOCUS28044 (A0A815CHW9), XAT740_LOCUS29689 (A0A815EU71), XAT740_LOCUS20249 (A0A815J947), XAT740_LOCUS21909 (A0A815SS24), XAT740_LOCUS39515 (A0A815SUX6), XAT740_LOCUS51663 (A0A815UW22), XAT740_LOCUS43709 (A0A815XVR1), XAT740_LOCUS56947 (A0A816FHB3), XAT740_LOCUS58469 (A0A816G6L7)
